EMBL GEMs cyanobacterium PCC 7702: Reactions with no subsystem
Organism: cyanobacterium PCC 7702
13 reactions and 10 genes.

reaction | equation | compartment | EC | gene rule | PMID
L-alanine dehydrogenase | H+ + NADH + Ammonium + Pyruvate => L-Alanine + H2O + NAD+ | cytosol | 1.4.1.1 | WP_017322449.1 | -
Biomass reaction | 0.000215957 10-Formyltetrahydrofolate + 0.497466 L-Alanine + 0.000215957 S-Adenosyl-L-methionine + 0.286451 L-Arginine + 0.233442 L-Asparagine + 0.233442 L-Aspartate + 52.4155 ATP + 0.00504062 Calcium + 0.00504062 Chloride + 0.000557809 CoA + 9.68419e-05 Co2+ + 0.129292 CTP + 0.000686609 Cu2+ + 0.0886878 L-Cysteine + 0.0253397 DATP + 0.0261638 DCTP + 0.0261638 DGTP + 0.0253397 DTTP + 0.000215957 FAD + 0.00650293 Fe2+ + 0.00756142 Fe3+ + 0.254849 L-Glutamine + 0.254849 L-Glutamate + 0.59329 Glycine + 0.208303 GTP + 47.0666 H2O + 0.0917461 L-Histidine + 0.281354 L-Isoleucine + 0.189029 Potassium + 0.436303 L-Leucine + 0.332324 L-Lysine + 0.148832 L-Methionine + 0.00840103 Magnesium + 0.000215957 5,10-Methylenetetrahydrofolate + 0.000669178 Mn2+ + 9.68419e-05 Menaquinol 8 + 0.00177318 NAD+ + 0.000432883 NADP+ + 0.179414 L-Phenylalanine + 0.214074 L-Proline + 0.000215957 Pyridoxal 5'-phosphate + 0.000215957 Riboflavin + 0.208977 L-Serine + 0.004201 Sulfate + 0.000215957 5,6,7,8-Tetrahydrofolate + 0.000215957 Thiamine diphosphate + 0.245675 L-Threonine + 0.0550478 L-Tryptophan + 0.133541 L-Tyrosine + 0.0968419 Undecaprenyl-diphospho-N-acetylmuramoyl-(N-acetylglucosamine)-L-ala-D-glu-meso-2,6-diaminopimeloyl-D-ala-D-ala + 0.139553 UTP + 0.409798 L-Valine + 0.000330231 Zinc => 52.2462 ADP + 52.2462 H+ + 52.242 Phosphate + 0.749462 Diphosphate | cytosol | - | - | -
Oxygen Independent coproporphyrinogen-III oxidase | 2 S-Adenosyl-L-methionine + Coproporphyrinogen III + 2 NADPH + 2 Ferredoxin (oxidized form 4:2) => 2 CO2 + 2 5'-Deoxyadenosine + 2 H+ + 2 L-Methionine + 2 NADP+ + Protoporphyrinogen IX + 2 Ferredoxin (reduced form 4:2) | cytosol | - | WP_017323006.1 | -
Cysteine transaminase irreversible | L-Glutamate + Mercaptopyruvate => 2-Oxoglutarate + L-Cysteine | cytosol | 2.6.1.3 | - | -
Cysteine lyase (nadph) | L-Cysteine + H+ + NADPH => L-Alanine + Hydrogen sulfide + NADP+ | cytosol | - | WP_017323751.1 | -
NAD(P)H-flavin oxidoreductase | Reduced FMN + NADP+ => FMN + H+ + NADPH | cytosol | 1.5.1.39 | WP_017320797.1 | -
Ferredoxin thioredoxin reductase | 2 H+ + Oxidized thioredoxin + 2 Reduced ferredoxin => Reduced thioredoxin + 2 Oxidized ferredoxin | cytosol | 1.8.7.2 | WP_017320087.1 | -
Glutaredoxin reductase | Glutaredoxin (oxidized) + 2 Reduced glutathione => Glutaredoxin (reduced) + Oxidized glutathione | cytosol | 1.8.4.2 | WP_017320168.1 or WP_017320540.1 | -
3 hydroxyacyl CoA dehydrogenase  acetoacetyl CoA | Acetoacetyl-CoA + H+ + NADH <=> NAD+ + S 3 Hydroxybutyryl CoA | cytosol | - | WP_017321452.1 | -
3 hydroxyacyl CoA dehydratase  3 hydroxybutanoyl CoA | S 3 Hydroxybutyryl CoA <=> Crotonoyl-CoA + H2O | cytosol | - | - | -
Acetohydroxy acid isomeroreductase | (S)-2-Acetolactate + H+ + NADPH => (R)-2,3-Dihydroxy-3-methylbutanoate + NADP+ | cytosol | 1.1.1.86 | WP_017323094.1 | -
3-ketoacyl-CoA thiolase | 3-Oxohexadecanoyl-CoA + CoA => Acetyl-CoA + Tetradecanoyl-CoA (n-C14:0CoA) | cytosol | 2.3.1.9 | - | -
Nicotinate phosphoribosyltransferase | Nicotinate D-ribonucleotide + Diphosphate <=> H+ + Nicotinate + 5-Phospho-alpha-D-ribose 1-diphosphate | cytosol | - | WP_017321716.1 | -